Acetyl-CoA biosynthesis in Streptomyces marincola

Class: Metabolic intermediate biosynthesis. Proteins placed by automatic annotation (unreviewed entries).

Sub-pathway: acetyl-CoA from acetate
Step 1 of 2: acetate kinase (EC 2.7.2.1). Genes: ackA (CAG99_05585, A0A1W7CVJ4)
  acetate + ATP = acetyl phosphate + ADP [RHEA:11352]
Step 2 of 2: phosphate acetyltransferase (EC 2.3.1.8). Genes: CAG99_05580 (A0A1W7CUM0)
  acetyl-CoA + phosphate = acetyl phosphate + CoA [RHEA:19521]
